Organism: Homo sapiens

Components:
ERI3 (ERI1 exoribonuclease 3, UniProt O43414)
ARHGAP22 (Rho GTPase-activating protein 22, UniProt Q7Z5H3)
AGAP3 (Arf-GAP with GTPase, ANK repeat and PH domain-containing protein 3, UniProt Q96P47)

hu.MAP: huMAP3_10435.1
Evidence: machine learning method evidence used in automatic assertion (ECO:0008004)

Complex: Predicted complex AGAP3-ARHGAP22-ERI3
Complex Portal accession: CPX-16382